Organism: Manihot esculenta

Inferred computationally, by protein orthology, from the curated rice pathway; names of forms and residue numbers follow that pathway's proteins.

Steps, following the curated links (steps without a link are placed after those that make their inputs):

(1) 2-isopropylmalate synthase
KIV + Ac-CoA + H2O → 2-isopropylmalate + CoA-SH
Takes place in: cytosol
Enzyme or catalyst: Homologues of 2-isopropylmalate synthase B (LOC_OS11G04670.1), 2-isopropylmalate synthase activity (EC 2.3.3.13)
Where:
  KIV = 3-methyl-2-oxobutanoate
  Ac-CoA = acetyl-CoA(4-)
  2-isopropylmalate = (2S)-2-isopropylmalate(2-)
  CoA-SH = coenzyme A(4-)
  Homologues of 2-isopropylmalate synthase B (LOC_OS11G04670.1) = any of LOC110626508, LOC110612751
Follows, from another pathway: dihydroxy-acid dehydratase
Next: step 2

(2) 3-isopropylmalate dehydratase
2-isopropylmalate → 3-isopropylmalate
Takes place in: cytosol
Enzyme or catalyst: 3-isopropylmalate dehydratase, 3-isopropylmalate dehydratase activity (EC 4.2.1.33)
Where:
  3-isopropylmalate = (2R,3S)-3-isopropylmalate(2-)
  3-isopropylmalate dehydratase = any of LOC110609582, Homologues of 3-isopropylmalate dehydratase large subunit 2 (LOC_OS02G03260.1), LOC110629216
  Homologues of 3-isopropylmalate dehydratase large subunit 2 (LOC_OS02G03260.1) = any of LOC110602289, LOC110611159, LOC110611160
Next: step 3

(3) 3-isopropylmalate dehydrogenase
3-isopropylmalate + NAD+ → 2-isopropyl-3-oxosuccinate + NADH + H+
Takes place in: cytosol
Enzyme or catalyst: 3-isopropylmalate dehydrogenase [mitochondrial matrix], 3-isopropylmalate dehydrogenase activity (EC 1.1.1.85)
Where:
  2-isopropyl-3-oxosuccinate = (2S)-2-isopropyl-3-oxosuccinate(2-)
  3-isopropylmalate dehydrogenase = any of Homologues of IDH (NAD) r2 (LOC_OS04G40310.1, Homologues of IDH (NAD) c (LOC_OS01G16900.1)
  Homologues of IDH (NAD) r2 (LOC_OS04G40310.1 = any of LOC110609226, LOC110628231
  Homologues of IDH (NAD) c (LOC_OS01G16900.1) = any of LOC110622325, LOC110621233

(4) Branched-chain amino acid aminotransferase
KIC + L-Glu → L-Leu + 2OG
Takes place in: cytosol
Enzyme or catalyst: Homologues of cytokinin-O-glucosyltransferase 2 (LOC_OS04G25800.1), branched-chain-amino-acid:2-oxoglutarate transaminase activity (EC 2.6.1.42)
Where:
  KIC = 4-methyl-2-oxopentanoate
  L-Glu = L-glutamate(1-)
  L-Leu = L-leucine zwitterion
  2OG = 2-oxoglutarate(2-)
  Homologues of cytokinin-O-glucosyltransferase 2 (LOC_OS04G25800.1) = any of LOC110628677, LOC110628991, LOC110606928

Members (14): LOC110602289, LOC110606928, LOC110609226, LOC110609582, LOC110611159, LOC110611160, LOC110612751, LOC110621233, LOC110622325, LOC110626508, LOC110628231, LOC110628677, LOC110628991, LOC110629216

Pathway: Leucine biosynthesis
Plant Reactome R-MES-1119540; GO: L-leucine biosynthetic process (GO:0009098)

Parent pathway: Amino acid biosynthesis